L-isoleucine biosynthesis in Novipirellula aureliae

Class: Amino-acid biosynthesis. Proteins placed by automatic annotation (unreviewed entries).

Sub-pathway: 2-oxobutanoate from L-threonine
Step 1 of 1: threonine ammonia-lyase (EC 4.3.1.19). Genes: ilvA (Q31b_44680, A0A5C6DSC1)
  L-threonine = 2-oxobutanoate + NH4(+) [RHEA:22108]

Sub-pathway: 2-oxobutanoate from pyruvate
Step 1 of 3: (R)-citramalate synthase (EC 2.3.3.21). Genes: leuA_3 (Q31b_52600, A0A5C6DHZ8)
  pyruvate + acetyl-CoA + H2O = (3R)-citramalate + CoA + H(+) [RHEA:19045]

Sub-pathway: L-isoleucine from 2-oxobutanoate
Step 1 of 4: acetolactate synthase (EC 2.2.1.6). Genes: ilvB (Q31b_32440, A0A5C6DT40), ilvH (Q31b_30100, A0A5C6DXZ8), ilvG (Q31b_01420, A0A5C6EB51)
  2 pyruvate + H(+) = (2S)-2-acetolactate + CO2 [RHEA:25249]
Step 2 of 4: ketol-acid reductoisomerase (NADP(+)) (EC 1.1.1.86); ketol-acid reductoisomerase [NAD(P)(+)] (EC 1.1.1.383). Genes: ilvC (Q31b_30090, A0A5C6E332)
  (2R)-2,3-dihydroxy-3-methylbutanoate + NADP(+) = (2S)-2-acetolactate + NADPH + H(+) [RHEA:22068]
  (2R,3R)-2,3-dihydroxy-3-methylpentanoate + NADP(+) = (S)-2-ethyl-2-hydroxy-3-oxobutanoate + NADPH + H(+) [RHEA:13493]
Step 3 of 4: dihydroxy-acid dehydratase (EC 4.2.1.9). Genes: ilvD (Q31b_49400, A0A5C6DIW3)
  (2R)-2,3-dihydroxy-3-methylbutanoate = 3-methyl-2-oxobutanoate + H2O [RHEA:24809]
  (2R,3R)-2,3-dihydroxy-3-methylpentanoate = (S)-3-methyl-2-oxopentanoate + H2O [RHEA:27694]
Step 4 of 4: branched-chain-amino-acid transaminase (EC 2.6.1.42). Genes: ilvE (Q31b_02630, A0A5C6E7Z8)
  L-leucine + 2-oxoglutarate = 4-methyl-2-oxopentanoate + L-glutamate [RHEA:18321]
  L-valine + 2-oxoglutarate = 3-methyl-2-oxobutanoate + L-glutamate [RHEA:24813]
  L-isoleucine + 2-oxoglutarate = (S)-3-methyl-2-oxopentanoate + L-glutamate [RHEA:24801]
